Organism: Marchantia polymorpha
Source: MapMan bin assignment (MapMan store resource 538)

Genes assigned to this bin (3):
- mapoly0108s0025
- mapoly0108s0042
- mapoly0055s0038

MapMan bin: Secondary metabolism > terpenoids > hopanoid biosynthesis > squalene-hopene cyclase
Identifier: 9.1.7.1
Parent bin: Secondary metabolism > terpenoids > hopanoid biosynthesis
